Alpha-ribazole biosynthesis in Comamonas kerstersii

Class: Nucleoside biosynthesis. Proteins placed by automatic annotation (unreviewed entries).

Sub-pathway: alpha-ribazole from 5,6-dimethylbenzimidazole
Step 1 of 2: nicotinate-nucleotide--dimethylbenzimidazole phosphoribosyltransferase (EC 2.4.2.21). Genes: cobT (AS359_10445, A0A0W7Z148)
  5,6-dimethylbenzimidazole + nicotinate beta-D-ribonucleotide = alpha-ribazole 5'-phosphate + nicotinate + H(+) [RHEA:11196]
